# Vrk3
Organism: Rattus norvegicus (translated from human by orthology)
Evidence: text mining, prediction, high-throughput screens or automatic expansion of pathway diagrams; not curated as such by hand
Identifier: Q66HC2

Text-mined or predicted regulation:
- Phosphorylation at Ser108 by Anxa1 [REACH; PMID 27346674]